Succinyl-CoA degradation in Chrysochromulina tobinii

Class: Ketone metabolism. Proteins placed by automatic annotation (unreviewed entries).

Sub-pathway: acetoacetyl-CoA from succinyl-CoA
Step 1 of 1: 3-oxoacid CoA-transferase (EC 2.8.3.5). Genes: Ctob_015199 (A0A0M0KA34)
  a 3-oxo acid + succinyl-CoA = a 3-oxoacyl-CoA + succinate [RHEA:24564]
